Organism: Brassica napus
Source: MapMan bin assignment (PLAZA 5.0)

DNA helicase (2):
A02p35620 C02p54450

MSH4-MSH5 Holliday junction stabilizing heterodimer (3):
A05p28340, A08p13130, C05p43830

Transverse filament protein of synaptonemal complex (6):
A07p43490 C06p30630 C06p20140 C06p52130 C05p24820 A07p27660

SHOC1-PTD heterodimer (4):
C05p10520, A06p08910, A03p15740, C03p18410

Accessory protein (2):
C07p39140, A06p39200

Double Holliday junction resolving protein (2):
C07p61210, A03p63640

Pachytene checkpoint protein (2):
A01p16040, C01p20030

Accessory protein (5):
C03p91550, A06p00990, A05p18220, C06p09250, C06p14980

Accessory protein (2):
A08p37430, C08p00480

MapMan bin: Cell cycle organisation > mitosis and meiosis > meiotic recombination > meiotic crossover > class I interference-sensitive crossover pathway
Identifier: 13.3.5.5.1
Parent bin: Cell cycle organisation > mitosis and meiosis > meiotic recombination > meiotic crossover
Child terms with annotated genes: Cell cycle organisation > mitosis and meiosis > meiotic recombination > meiotic crossover > class I interference-sensitive crossover pathway > DNA helicase (RCK/MER3) (2); Cell cycle organisation > mitosis and meiosis > meiotic recombination > meiotic crossover > class I interference-sensitive crossover pathway > MSH4-MSH5 Holliday junction stabilizing heterodimer (3); Cell cycle organisation > mitosis and meiosis > meiotic recombination > meiotic crossover > class I interference-sensitive crossover pathway > transverse filament protein of synaptonemal complex (ZYP1/ZIP1) (6); Cell cycle organisation > mitosis and meiosis > meiotic recombination > meiotic crossover > class I interference-sensitive crossover pathway > SHOC1-PTD heterodimer (4); Cell cycle organisation > mitosis and meiosis > meiotic recombination > meiotic crossover > class I interference-sensitive crossover pathway > accessory protein (SPO22/ZIP4) (2); Cell cycle organisation > mitosis and meiosis > meiotic recombination > meiotic crossover > class I interference-sensitive crossover pathway > double Holliday junction resolving protein (MLH3) (2); Cell cycle organisation > mitosis and meiosis > meiotic recombination > meiotic crossover > class I interference-sensitive crossover pathway > pachytene checkpoint protein (PCH2/CRC1) (2); Cell cycle organisation > mitosis and meiosis > meiotic recombination > meiotic crossover > class I interference-sensitive crossover pathway > accessory protein (HEI10/ZIP3) (5); Cell cycle organisation > mitosis and meiosis > meiotic recombination > meiotic crossover > class I interference-sensitive crossover pathway > accessory protein (BVF1) (2)
